# Chromatin organisation > nucleosome remodeling > INO80 chromatin remodeling complex > component IES2

Organism: Oryza sativa ssp. japonica
Source: MapMan bin assignment (PLAZA 5.0)

Genes assigned to this bin (2):
- LOC4334541 (uncharacterized LOC4334541)
- LOC4352518 (serine/arginine repetitive matrix protein 2)

Identifier: 12.4.3.5
Parent bin: Chromatin organisation > nucleosome remodeling > INO80 chromatin remodeling complex
